Clusters of the STRING functional association network
Organism: Peribacillus simplex

Bacterial regulatory proteins, tetR family, and Protein of unknown function (DUF3533): AMM91404.1, AMM91875.1, lmrB_1, AMM93555.1, AMM93556.1, AMM94265.1, AMM94302.1, AMM94303.1, AMM94378.1, AMM94379.1, lmrB_3, AMM94567.1, AMM94649.1, AMM94668.1, AMM94669.1
Transcriptional regulator C-terminal region, and Protein of unknown function (DUF3533): AMM93555.1, AMM93556.1, AMM94265.1, AMM94668.1, AMM94669.1
Bacterial regulatory proteins, tetR family, and Prevention of phagosomal-lysosomal fusion: AMM91404.1, AMM91875.1, lmrB_1, AMM94302.1, AMM94303.1, AMM94649.1
Mixed, incl. Symporter activity, and Protein of unknown function (DUF3311): AMM91408.1, AMM91598.1, AMM95346.1, AMM91610.1, AMM91734.1, AMM91735.1, sig54_1, AMM91872.1, AMM91873.1, AMM91874.1, AMM91929.1, AMM91955.1, AMM92055.1, AMM92056.1, AMM92635.1, AMM92678.1, AMM92830.1, AMM92875.1, AMM93092.1, AMM93093.1, AMM93094.1, AMM93196.1, AMM95513.1, AMM95523.1, AMM93339.1, AMM93380.1, AMM93381.1, AMM93382.1, AMM93383.1, AMM95532.1, AMM93384.1, AMM95533.1, AMM95534.1, AMM93414.1, AMM93543.1, AMM93544.1, yrvM, AMM95588.1, AMM94074.1, AMM94075.1, AMM94349.1, AMM94512.1, AMM94551.1, AMM94552.1, AMM94555.1, yhjB_1, AMM94557.1, AMM95641.1, yvaB, AMM94757.1, AMM94759.1, AMM94760.1, AMM94923.1, AMM94931.1, yxbD, AMM95700.1, AMM95267.1
Mixed, incl. Symporter activity, and Protein of unknown function (DUF3311): AMM91408.1, AMM91598.1, AMM95346.1, AMM91610.1, AMM91734.1, AMM91735.1, sig54_1, AMM91872.1, AMM91873.1, AMM91874.1, AMM91955.1, AMM92635.1, AMM92830.1, AMM92875.1, AMM93092.1, AMM93093.1, AMM93094.1, AMM93380.1, AMM93381.1, AMM93382.1, AMM93383.1, AMM95532.1, AMM93384.1, AMM95533.1, AMM95534.1, AMM93543.1, AMM93544.1, AMM94349.1, AMM94512.1, AMM94551.1, AMM94552.1, AMM94555.1, yhjB_1, AMM94557.1, AMM95641.1, AMM94923.1, AMM95267.1
Mixed, incl. Protein of unknown function (DUF3311), and Sodium:solute symporter family: AMM91734.1, AMM91735.1, AMM93092.1, AMM93093.1, AMM93094.1, AMM93380.1, AMM93381.1, AMM93382.1, AMM93383.1, AMM95532.1, AMM93384.1, AMM95533.1, AMM95534.1, AMM93543.1, AMM93544.1, AMM94349.1, AMM94551.1, AMM94552.1, AMM94555.1, yhjB_1, AMM94557.1, AMM95641.1
Mixed, incl. Protein of unknown function (DUF3311), and Sodium:solute symporter family: AMM91734.1, AMM91735.1, AMM93092.1, AMM93093.1, AMM93094.1, AMM93543.1, AMM93544.1, AMM94349.1, AMM94555.1, yhjB_1, AMM94557.1, AMM95641.1
Protein of unknown function (DUF3311), and Sodium:solute symporter family: AMM91734.1, AMM91735.1, AMM93543.1, AMM93544.1, AMM94349.1
Mixed, incl. Bacterial DNA topoisomerase I DNA-binding domain, and RecQ zinc-binding: topA, mutS, mutL, sbcD, AMM92716.1, AMM95536.1, topB2, AMM95558.1, dinG2, AMM93715.1, topB
Mixed, incl. ABC-2 family transporter protein, and Lysophospholipase activity: AMM93380.1, AMM93381.1, AMM93382.1, AMM93383.1, AMM95532.1
Mixed, incl. Dicarboxylic acid transport, and Na+/H+ antiporter family: AMM91408.1, AMM91598.1, AMM95346.1, AMM91610.1, AMM92635.1, AMM92830.1, AMM92875.1, AMM94512.1, AMM94923.1, AMM95267.1
RecQ zinc-binding, and Bacterial DNA topoisomerase I DNA-binding domain: topA, sbcD, AMM92716.1, AMM95536.1, AMM93715.1, topB
Na+/H+ antiporter family, and Symport: AMM91610.1, AMM92635.1, AMM92830.1, AMM92875.1, AMM94512.1
Mostly uncharacterized, incl. RimK-like ATP-grasp domain, and ThiF family: AMM91929.1, AMM92055.1, AMM92056.1, AMM92678.1, AMM93196.1, AMM95513.1, AMM95523.1, AMM93414.1, yrvM, AMM95588.1, AMM94074.1, AMM94075.1, yvaB, AMM94757.1, AMM94759.1, AMM94760.1, AMM94931.1, yxbD, AMM95700.1
Mostly uncharacterized, incl. Immune inhibitor A peptidase M6, and Dimerisation domain of Zinc Transporter: AMM92055.1, AMM92056.1, AMM92678.1, AMM93196.1, AMM95513.1, AMM95523.1, AMM93414.1, yvaB, AMM94931.1, yxbD, AMM95700.1
Mixed, incl. Dimerisation domain of Zinc Transporter, and MMPL family: AMM92055.1, AMM92056.1, AMM92678.1, AMM95523.1, AMM93414.1, AMM95700.1
Mixed, incl. Immune inhibitor A peptidase M6, and Oxidoreductase activity, acting on NAD(P)H, NAD(P) as acceptor: AMM93196.1, AMM95513.1, yvaB, AMM94931.1, yxbD
Mixed, incl. RimK-like ATP-grasp domain, and Polysaccharide degradation: AMM91929.1, AMM94074.1, AMM94075.1, AMM94757.1, AMM94759.1, AMM94760.1
Mostly uncharacterized, incl. ABC-2 family transporter protein, and Sugar-specific transcriptional regulator TrmB: yukE, AMM95334.1, AMM91486.1, yukB, yueB, AMM95335.1, yhjE_1, AMM91541.1, ywhH, AMM91543.1, yngD, AMM92087.1, AMM92182.1, AMM92249.1, AMM92602.1, AMM92671.1, AMM92672.1, AMM92673.1, AMM92732.1, AMM92815.1, AMM92816.1, yrhP, yrhO, AMM92819.1, AMM95514.1, AMM93336.1, AMM93609.1, AMM94413.1, ntdB, AMM94496.1, AMM94497.1, yobL, AMM94679.1, AMM94680.1, AMM94681.1, AMM94682.1, AMM94874.1, AMM94875.1
Mostly uncharacterized, incl. ABC-2 family transporter protein, and Sugar-specific transcriptional regulator TrmB: yukE, AMM95334.1, AMM91486.1, yukB, yueB, AMM95335.1, yngD, AMM92087.1, AMM92182.1, AMM92249.1, AMM92602.1, AMM92671.1, AMM92672.1, AMM92673.1, AMM92732.1, AMM92815.1, AMM92816.1, yrhP, yrhO, AMM92819.1, AMM95514.1, AMM93336.1, AMM93609.1, AMM94413.1, ntdB, AMM94496.1, AMM94497.1, yobL, AMM94874.1, AMM94875.1
Mostly uncharacterized, incl. ABC-2 family transporter protein, and Berberine and berberine like: yukE, AMM95334.1, AMM91486.1, yukB, yueB, AMM95335.1, yngD, AMM92087.1, AMM92182.1, AMM92249.1, AMM92602.1, AMM92671.1, AMM92672.1, AMM92673.1, AMM92732.1, AMM95514.1, AMM93336.1, AMM93609.1, AMM94413.1, ntdB, AMM94496.1, AMM94497.1, yobL
Mixed, incl. ABC-2 family transporter protein, and Protein of unknown function (DUF3533): yukE, AMM95334.1, AMM91486.1, yukB, yueB, AMM95335.1, yngD, AMM92087.1, AMM92182.1, AMM93336.1, AMM93609.1, AMM94413.1
Mixed, incl. Secretion, and Chromosome segregation: yukE, AMM91486.1, yukB, yueB, AMM95335.1
Protein of unknown function (DUF3533), and ABC-2 family transporter protein: AMM92087.1, AMM92182.1, AMM93336.1, AMM93609.1, AMM94413.1
Mostly uncharacterized, incl. Berberine and berberine like , and Sucrose-6F-phosphate phosphohydrolase: AMM92249.1, AMM92602.1, AMM92671.1, AMM92672.1, AMM92673.1, AMM92732.1, AMM95514.1, ntdB, AMM94496.1, AMM94497.1, yobL
Mixed, incl. Berberine and berberine like , and Sucrose-6F-phosphate phosphohydrolase: AMM92249.1, AMM92602.1, AMM92732.1, AMM95514.1, ntdB
Mixed, incl. D-Arginine and D-ornithine metabolism, and Sugar-specific transcriptional regulator TrmB: AMM92815.1, AMM92816.1, yrhP, yrhO, AMM92819.1
Mostly uncharacterized, incl. Putative inner membrane exporter, YdcZ , and 5-nucleotidase activity: AMM91531.1, xpaC, AMM91533.1, AMM91534.1, AMM91851.1, AMM91867.1, AMM91947.1, AMM91981.1, AMM91982.1, AMM91990.1, cspB, AMM92189.1, AMM92191.1, AMM92217.1, ccpC, AMM92543.1, AMM92544.1, AMM92545.1, AMM92594.1, AMM92650.1, AMM92651.1, AMM92662.1, AMM95459.1, AMM92681.1, AMM92682.1, AMM95460.1, yhaZ, AMM92731.1, AMM92791.1, AMM92792.1, AMM92793.1, AMM92937.1, AMM93036.1, AMM93331.1, AMM93355.1, AMM93606.1, AMM93607.1, yprB, AMM93634.1, AMM93635.1, AMM93636.1, fmnP, AMM93739.1, AMM94320.1, AMM94391.1, AMM95618.1, AMM94392.1, AMM94530.1, AMM94696.1, AMM94697.1, AMM94698.1, AMM94699.1, AMM95672.1, AMM94870.1, AMM95685.1
Mostly uncharacterized, incl. S-adenosylmethionine-dependent methyltransferase activity, and Coenzyme PQQ synthesis protein D (PqqD): AMM91531.1, xpaC, AMM91533.1, AMM91534.1, AMM91947.1, AMM92189.1, AMM92191.1, AMM92217.1, ccpC, AMM92543.1, AMM92544.1, AMM92545.1, AMM92650.1, AMM92651.1, AMM92662.1, AMM92731.1, AMM92791.1, AMM92792.1, AMM92793.1, AMM92937.1, AMM93606.1, AMM93607.1, fmnP, AMM93739.1, AMM94391.1, AMM95618.1, AMM94392.1, AMM95672.1, AMM94870.1, AMM95685.1
Mostly uncharacterized, incl. Coenzyme PQQ synthesis protein D (PqqD), and ECF-type riboflavin transporter, S component: AMM91531.1, xpaC, AMM91533.1, AMM91534.1, AMM91947.1, ccpC, AMM92543.1, AMM92544.1, AMM92545.1, AMM92791.1, AMM92792.1, AMM92793.1, AMM92937.1, AMM93606.1, AMM93607.1, fmnP, AMM93739.1, AMM95672.1, AMM94870.1
Mostly uncharacterized, incl. Coenzyme PQQ synthesis protein D (PqqD), and Oligopeptide transport: AMM91947.1, AMM92543.1, AMM92544.1, AMM92545.1, AMM92791.1, AMM92792.1, AMM92793.1, AMM92937.1, AMM93606.1, AMM93607.1, AMM95672.1, AMM94870.1
Mixed, incl. Calcineurin-like phosphoesterase, and Potassium ion transport: AMM91947.1, AMM93606.1, AMM93607.1, AMM95672.1, AMM94870.1
Mixed, incl. ECF-type riboflavin transporter, S component, and Response to iron ion: AMM91531.1, xpaC, AMM91533.1, AMM91534.1, ccpC, fmnP, AMM93739.1
Mixed, incl. DNA methylation on cytosine, and Nitrogen utilization: AMM92191.1, AMM92217.1, AMM92662.1, AMM92731.1, AMM95685.1
Excinuclease ABC activity: mfd, uvrC, AMM94501.1, uvrA, uvrB
Mixed, incl. Putative inner membrane exporter, YdcZ , and 5-nucleotidase activity: AMM91851.1, AMM91867.1, AMM91981.1, AMM91982.1, AMM91990.1, cspB, AMM92594.1, AMM95459.1, AMM92681.1, AMM92682.1, AMM95460.1, yhaZ, AMM93036.1, AMM93331.1, AMM93355.1, yprB, AMM93634.1, AMM93635.1, AMM93636.1, AMM94320.1, AMM94530.1
Mostly uncharacterized, incl. Hsp20/alpha crystallin family, and Acetyltransferase (GNAT) domain: AMM91851.1, AMM91981.1, AMM91982.1, AMM93036.1, AMM93355.1, yprB, AMM93634.1, AMM93635.1, AMM93636.1, AMM94320.1, AMM94530.1
Mixed, incl. Acetyltransferase (GNAT) domain, and Acetyltransferase (GNAT) family: AMM91851.1, AMM93036.1, AMM93355.1, AMM94320.1, AMM94530.1
Mixed, incl. Putative inner membrane exporter, YdcZ , and 5-nucleotidase activity: AMM91867.1, AMM91990.1, cspB, AMM92594.1, AMM95459.1, AMM92681.1, AMM92682.1, AMM95460.1, yhaZ, AMM93331.1
Putative inner membrane exporter, YdcZ , and DNA alkylation repair enzyme: AMM95459.1, AMM92681.1, AMM92682.1, yhaZ, AMM93331.1
